# Cib1
Organism: Mus musculus (translated from human by orthology)
Identifier: Q9Z0F4
Protein name: Calcium and integrin-binding protein 1

Regulation collected from pathway and interaction resources:
- Plk2 (Serine/threonine-protein kinase PLK2) acts on Cib1 [HINT, HPRD, PhosphoPoint; PMID 10523297, 12651910]
- Plk3 acts on Cib1 [HINT, HPRD, PhosphoPoint; PMID 10523297, 11039900]
- Prkdc (DNA-dependent protein kinase catalytic subunit) acts on Cib1 [HPRD, InnateDB, Lit-BM-17, PhosphoPoint; PMID 15190070, 9372844]
- Prkd2 (Serine/threonine-protein kinase D2) acts on Cib1 [PhosphoSite, iPTMnet; PMID 23503467]
- Ptk2 (Focal adhesion kinase 1) acts on Cib1 [Adhesome, HPRD, PhosphoPoint; PMID 12881299]
- Rac3 (Ras-related C3 botulinum toxin substrate 3) activates Cib1 [HPRD, Lit-BM-17, SIGNOR; PMID 11756406]
- Stub1 (E3 ubiquitin-protein ligase CHIP) inhibits Cib1 [SIGNOR; PMID 33082516]
- Phosphorylation at Ser78 by Prkd2 [PhosphoSite]
- Binding partners, no direction known: Exosc10 [HPRD, SPIKE; PMID 15231747, 17145710]; Itga2 [Adhesome, SPIKE; PMID 16582881]; Map3k5 [DIP, HINT, IntAct, Lit-BM-17; PMID 19805025, 29644863]; Nbr1 [HPRD, SPIKE; PMID 11856312, 16713569]; Psen1 [HPRD, MPPI; PMID 10366599]; Psen2 [HPRD, Lit-BM-17, MPPI, SPIKE; PMID 10366599]; Tert [HINT, HPRD, InnateDB, Lit-BM-17; PMID 15190070, 20959453]; Ubr5 [HPRD, Lit-BM-17; PMID 12011095]; Wasl [IntAct, Lit-BM-17, SPIKE; PMID 16582881]